Pathway: Glycerolipid metabolism - Mugil cephalus (flathead mullet)
KEGG pathway mcep00561
Organism: Mugil cephalus (flathead mullet) (Eukaryotes > Animals > Fishes > other Teleostei)
Genes are placed on KEGG's reference pathway by orthology. The organism may not use every step.
Class: Metabolism > Lipid metabolism

Triacylglycerol biosynthesis (module M00089, complete in this genome):
(1) sn-Glycerol 3-phosphate => 1-Acyl-sn-glycerol 3-phosphate. sn-Glycerol 3-phosphate + Acyl-CoA <=> 1-Acyl-sn-glycerol 3-phosphate + CoA (R00851, EC 2.3.1.15). Catalysed by glycerol-3-phosphate O-acyltransferase 1/2: gpat2 (125011974), gpam (125022192); glycerol-3-phosphate O-acyltransferase 3/4: gpat4 (124996251), gpat3 (124996539), 125012217, agpat9l (125012741).
(2) 1-Acyl-sn-glycerol 3-phosphate => Phosphatidate. Phosphatidate + CoA <=> 1-Acyl-sn-glycerol 3-phosphate + Acyl-CoA (R02241, EC 2.3.1.51). Catalysed by lysophosphatidate acyltransferase: agpat2 (124996868); lysocardiolipin and lysophospholipid acyltransferase: lclat1 (125023946); lysophospholipid acyltransferase 1/2: mboat1 (125016695), mboat2a (125023577); lysophosphatidic acid acyltransferase / lysophosphatidylinositol acyltransferase: agpat3 (125017364), agpat4 (125018389); lysophosphatidiate acyltransferase: agpat5 (125019141).
(3) Phosphatidate => 1,2-Diacyl-sn-glycerol. Phosphatidate + H2O <=> 1,2-Diacyl-sn-glycerol + Orthophosphate (R02239, EC 3.1.3.4). Catalysed by phospholipid phosphatase: plpp1a (124996782), ppap2d (124998018), 125003683, plpp3 (125008954), plpp2b (125009657), 125010463, 125012757, 125024253; phosphatidate phosphatase LPIN: 124995887, lpin1b (124999262), lpin1a (125005318), zgc:123305 (125006336), lpin2 (125011292); diacylglycerol diphosphate phosphatase / phosphatidate phosphatase: plpp5 (125012256), plpp4 (125018356).
(4) 1,2-Diacyl-sn-glycerol => Triacylglycerol. Triacylglycerol + CoA <=> 1,2-Diacyl-sn-glycerol + Acyl-CoA (R02251, EC 2.3.1.20). Catalysed by diacylglycerol O-acyltransferase 1: 125015075, 125016860, dgat1a (125019819); diacylglycerol O-acyltransferase 2: mogat3b (125020837), dgat2 (125021413).

Acylglycerol degradation (module M00098, complete in this genome):
(1) Triacylglycerol => 1,2-Diacyl-sn-glycerol. Triacylglycerol + H2O <=> 1,2-Diacyl-sn-glycerol + Fatty acid (R02250, EC 3.1.1.3). Catalysed by bile salt-stimulated lipase: 124996883, 124996884, 124996885, 125012548; patatin-like phospholipase domain-containing protein 3: pnpla3 (125000196); pancreatic lipase-related protein 1: 125018391; patatin-like phospholipase domain-containing protein 2: pnpla1 (125011729), 125014442, 125014443, pnpla2 (125015534); hepatic triacylglycerol lipase: lipca (125005095); endothelial lipase: lipg (125012503).
(2) 1,2-Diacyl-sn-glycerol => 1-Acylglycerol. 1,2-Diacyl-sn-glycerol + H2O <=> 1-Acylglycerol + Fatty acid (R02687, EC 3.1.1.3). Catalysed by bile salt-stimulated lipase: 124996883, 124996884, 124996885, 125012548; patatin-like phospholipase domain-containing protein 3: pnpla3; pancreatic lipase-related protein 1: 125018391; patatin-like phospholipase domain-containing protein 2: pnpla1, 125014442, 125014443, pnpla2; hepatic triacylglycerol lipase: lipca; endothelial lipase: lipg.
(3) 1-Acylglycerol => Glycerol. 1-Acylglycerol + H2O <=> Glycerol + Fatty acid (R01351, EC 3.1.1.23). Catalysed by acylglycerol lipase: mgll (125006972); abhydrolase domain-containing protein 16A: abhd16a (125016111).

Further reactions:
  Glycerol => sn-Glycerol 3-phosphate. ATP + Glycerol <=> ADP + sn-Glycerol 3-phosphate (R00847, EC 2.7.1.30). Catalysed by glycerol kinase: gk (125000853), 125017486.
  1-Acylglycerol => 1-Acyl-sn-glycerol 3-phosphate. ATP + 1-Acylglycerol <=> ADP + 1-Acyl-sn-glycerol 3-phosphate (R02757, EC 2.7.1.94). Catalysed by acylglycerol kinase: agk (125014819).
  1-Acylglycerol => 1,2-Diacyl-sn-glycerol. Acyl-CoA + 1-Acylglycerol <=> CoA + 1,2-Diacyl-sn-glycerol (R03755, EC 2.3.1.22). Catalysed by 2-acylglycerol O-acyltransferase 2: mogat3a (125010306), mogat2 (125021063).
  1,2-Diacyl-sn-glycerol => Phosphatidate. ATP + 1,2-Diacyl-sn-glycerol <=> ADP + Phosphatidate (R02240, EC 2.7.1.107). Catalysed by diacylglycerol kinase (ATP): dgki (125000168), 125001181, dgke (125004433), dgkab (125006512), si:dkey-172j4.3 (125006721), 125008597, dgkaa (125012095), 125013712, dgkzb (125015242), dgkb (125016779), dgkh (125017477), dgkg (125018276).
  Digalactosyl-diacylglycerol => 1,2-Diacyl-3-beta-D-galactosyl-sn-glycerol. Digalactosyl-diacylglycerol + H2O <=> 1,2-Diacyl-3-beta-D-galactosyl-sn-glycerol + D-Galactose (R04470, EC 3.2.1.22). Catalysed by alpha-galactosidase: gla (125007891).
  Triacylglycerol => Fatty acid + 1,2-Diacyl-sn-glycerol. Glycerol + Fatty acid <=> Triacylglycerol (R01350, EC 3.1.1.34). Catalysed by lipoprotein lipase: lpla (125009575), lpl2a (125009766).
  1-Acylglycerol => 1,2-Diacyl-sn-glycerol. 2,3-Dehydroacyl-CoA + 1-Acylglycerol <=> CoA + 1,2-Diacyl-sn-glycerol (R03756, EC 2.3.1.22). Catalysed by 2-acylglycerol O-acyltransferase 2: mogat3a, mogat2.
  Glycerone => Glycerone phosphate. ATP + Glycerone <=> ADP + Glycerone phosphate (R01011, EC 2.7.1.29). Catalysed by triose/dihydroxyacetone kinase / FAD-AMP lyase (cyclizing): tkfc (125012353).
  Glycerol <=> D-Glyceraldehyde. Glycerol + NAD+ <=> D-Glyceraldehyde + NADH + H+ (R01036, EC 1.1.1.21). Catalysed by aldehyde reductase: 125000062, 125000064, 125000065.
  D-Glyceraldehyde <=> D-Glycerate. D-Glyceraldehyde + NAD+ + H2O <=> D-Glycerate + NADH + H+ (R01752, EC 1.2.1.3). Catalysed by aldehyde dehydrogenase (NAD+): aldh16a1 (124997597), 125013531, 125014106, 125016696, 125021607; aldehyde dehydrogenase family 9 member A1: aldh9a1a.1 (125009774), aldh9a1b (125010532); aldehyde dehydrogenase family 7 member A1: aldh7a1 (125008990).
  D-Glycerate => 2-Phospho-D-glycerate. D-Glycerate + ATP <=> 2-Phospho-D-glycerate + ADP (R08572, EC 2.7.1.165). Catalysed by glycerate 2-kinase: glyctk (125006398).
  Glycerol <=> D-Glyceraldehyde. Glycerol + NADP+ <=> D-Glyceraldehyde + NADPH + H+ (R01041, EC 1.1.1.2, 1.1.1.21). Catalysed by alcohol dehydrogenase (NADP+): akr1a1b (125009054), akr1a1a (125012063); aldehyde reductase: 125000062, 125000064, 125000065.

Compounds on the reference map, across all species:
UDP-glucose; Acyl-CoA; sn-Glycerol 3-phosphate; D-Glucose 1-phosphate; Glycerone phosphate; Glycerol; Fatty acid; Acyl-[acyl-carrier protein]; Glycerone; 3-Phospho-D-glycerate; D-Glycerate; Phosphatidate; Triacylglycerol; D-Glyceraldehyde; 2-Phospho-D-glycerate; 1,2-Diacyl-sn-glycerol; 1-Acyl-sn-glycerol 3-phosphate; 3-Hydroxypropanal; 1-Acylglycerol; Acyl phosphate; Propane-1,3-diol; 1,2-Diacyl-3-beta-D-galactosyl-sn-glycerol; 3-D-Glucosyl-1,2-diacylglycerol; 2-Acyl-3-O-(beta-D-galactosyl)-sn-glycerol; 1,2-Diacyl-3-[3-(alpha-D-N-acetylneuraminyl)-beta-D-galactosyl]-sn-glycerol; 3-beta-D-Galactosyl-sn-glycerol; Digalactosyl-diacylglycerol; Acyl1-monogalactosyl-diacylglycerol; Diglucosyldiacylglycerol; Glycerophosphoglycoglycerolipid; Lipoteichoic acid; 1,2-Diacyl-3-alpha-D-glucosyl-sn-glycerol; alpha-Kojibiosyldiacylglycerol; UDP-6-sulfoquinovose; Sulfoquinovosyldiacylglycerol; Glycerophosphoglycoglycerolipid; Lipoteichoic acid; 1,2-Diacyl-3-O-[beta-D-galactosyl-(1->6)-beta-D-galactosyl]-sn-glycerol

Modules complete in this genome:
  Acylglycerol degradation (M00098)
  Triacylglycerol biosynthesis (M00089)

Related pathways:
  Glycolysis / Gluconeogenesis; Fatty acid degradation; Glycerophospholipid metabolism
